PpGpp biosynthesis in Clostridium butyricum E4 str. BoNT E BL5262

Class: Purine metabolism. Proteins placed by automatic annotation (unreviewed entries).

Sub-pathway: ppGpp from GTP
Step 1 of 2: GTP diphosphokinase (EC 2.7.6.5). Genes: CLP_1325 (C4IKU2)
  GTP + ATP = guanosine 3'-diphosphate 5'-triphosphate + AMP [RHEA:22088]

Not placed at a step:
Other members. Genes: CLP_0328 (C4IBF1), CLP_1169 (C4IK40), CLP_0127 (C4ILU9)
